Reactions with no subsystem in Aeromonas bestiarum (part 3 of 3)
Subsystem of Aeromonas_bestiarum_S11_bc11__testmultiplegenomes_RAST_fbamodel_SEED_model (TheMEMOLab/SalmonMicrobialGenomeAtlas_SMGA), a genome-scale metabolic model of Aeromonas bestiarum. It holds 312 reactions and 259 genes.

reaction | equation | compartment | EC | gene rule | PMID
rxn05398_c0: 11-methyl-3-hydroxy-dodecanoyl-ACP hydro-lyase | 11-methyl-3-hydroxy-dodecanoyl-ACP ⇌ H2O + 11-methyl-trans-dodec-2-enoyl-ACP | cytosol_0 | 4.2.1.0 | Aeromonas_bestiarum_S11_bc11__testmultiplegenomes.RAST.CDS.2497 or Aeromonas_bestiarum_S11_bc11__testmultiplegenomes.RAST.CDS.3677 | -
rxn05365_c0: 6-methyl-3-hydroxy-octanoyl-ACP hydro-lyase | 6-methyl-3-hydroxy-octanoyl-ACP ⇌ H2O + 6-methyl-trans-oct-2-enoyl-ACP | cytosol_0 | 4.2.1.0 | Aeromonas_bestiarum_S11_bc11__testmultiplegenomes.RAST.CDS.2497 | -
rxn13784_c0: RNA transcription | → RNA transcription | cytosol_0 | - | Aeromonas_bestiarum_S11_bc11__testmultiplegenomes.RAST.CDS.1405 and (Aeromonas_bestiarum_S11_bc11__testmultiplegenomes.RAST.CDS.665 or Aeromonas_bestiarum_S11_bc11__testmultiplegenomes.RAST.CDS.664) and Aeromonas_bestiarum_S11_bc11__testmultiplegenomes.RAST.CDS.1202 and Aeromonas_bestiarum_S11_bc11__testmultiplegenomes.RAST.CDS.2803 and Aeromonas_bestiarum_S11_bc11__testmultiplegenomes.RAST.CDS.413 and Aeromonas_bestiarum_S11_bc11__testmultiplegenomes.RAST.CDS.113 and Aeromonas_bestiarum_S11_bc11__testmultiplegenomes.RAST.CDS.1166 and (Aeromonas_bestiarum_S11_bc11__testmultiplegenomes.RAST.CDS.664 or Aeromonas_bestiarum_S11_bc11__testmultiplegenomes.RAST.CDS.665) | -
rxn07976_c0: 3-hydroxyacyl-[acyl-carrier-protein] dehydratase (n-C12:1) | (R)-3-hydroxy-cis-dodec-5-enoyl-[acyl-carrier protein] ⇌ H2O + trans-3-cis-5-dodecenoyl-[acyl-carrier protein] | cytosol_0 | 4.2.1.61 | Aeromonas_bestiarum_S11_bc11__testmultiplegenomes.RAST.CDS.2497 or Aeromonas_bestiarum_S11_bc11__testmultiplegenomes.RAST.CDS.3677 | -
rxn08893_c0: murein D,D-carboxypeptidase (murein5p4p) (periplasm) | H2O + two linked disacharide pentapeptide and tetrapeptide murein units (uncrosslinked, middle of chain) ⇌ D-Alanine + two linked disacharide tetrapeptide murein units (uncrosslinked, middle of chain) | cytosol_0 | 3.4.16.4 | Aeromonas_bestiarum_S11_bc11__testmultiplegenomes.RAST.CDS.2963 or Aeromonas_bestiarum_S11_bc11__testmultiplegenomes.RAST.CDS.1444 | -
rxn08890_c0: murein D,D-carboxypeptidase (murein5px4p) (periplasm) | H2O + two disacharide linked murein units, pentapeptide crosslinked tetrapeptide (A2pm->D-ala) (middle of chain) ⇌ D-Alanine + two disacharide linked murein units, tetrapeptide corsslinked tetrapeptide (A2pm->D-ala) (middle of chain) | cytosol_0 | 3.4.16.4 | Aeromonas_bestiarum_S11_bc11__testmultiplegenomes.RAST.CDS.1444 or Aeromonas_bestiarum_S11_bc11__testmultiplegenomes.RAST.CDS.2963 | -
rxn07980_c0: 3-hydroxyacyl-[acyl-carrier-protein] dehydratase (n-C18:1) | (R)-3-hydroxy-cis-vacc-11-enoyl-[acyl-carrier protein] ⇌ H2O + trans-3-cis-11-vacceoyl-[acyl-carrier protein] | cytosol_0 | 4.2.1.61 | Aeromonas_bestiarum_S11_bc11__testmultiplegenomes.RAST.CDS.2497 | -
rxn05381_c0: 14-methyl-3-hydroxy-hexa-decanoyl-ACP hydro-lyase | 14-methyl-3-hydroxy-hexa-decanoyl-ACP ⇌ H2O + 14-methyl-trans-hexa-dec-2-enoyl-ACP | cytosol_0 | 4.2.1.0 | Aeromonas_bestiarum_S11_bc11__testmultiplegenomes.RAST.CDS.3677 or Aeromonas_bestiarum_S11_bc11__testmultiplegenomes.RAST.CDS.2497 | -
rxn05735_c0: aldehyde dehydrogenase (aminoacetaldehyde, NAD) | H2O + NAD + Aminoacetaldehyde → NADH + Glycine + 2 H+ | cytosol_0 | - | Aeromonas_bestiarum_S11_bc11__testmultiplegenomes.RAST.CDS.3610 or Aeromonas_bestiarum_S11_bc11__testmultiplegenomes.RAST.CDS.3324 or Aeromonas_bestiarum_S11_bc11__testmultiplegenomes.RAST.CDS.208 | -
rxn01133_c0: Acetyl-CoA:maltose O-acetyltransferase | Acetyl-CoA + Maltose → CoA + Acetyl-maltose | cytosol_0 | 2.3.1.79 | Aeromonas_bestiarum_S11_bc11__testmultiplegenomes.RAST.CDS.957 | -
rxn12643_c0: aminopeptidase | H2O + Ala-Leu → L-Alanine + L-Leucine | cytosol_0 | 3.4.13.18 | Aeromonas_bestiarum_S11_bc11__testmultiplegenomes.RAST.CDS.3690 or Aeromonas_bestiarum_S11_bc11__testmultiplegenomes.RAST.CDS.3133 or Aeromonas_bestiarum_S11_bc11__testmultiplegenomes.RAST.CDS.2488 or Aeromonas_bestiarum_S11_bc11__testmultiplegenomes.RAST.CDS.4224 or Aeromonas_bestiarum_S11_bc11__testmultiplegenomes.RAST.CDS.3133 or (Aeromonas_bestiarum_S11_bc11__testmultiplegenomes.RAST.CDS.2120 or Aeromonas_bestiarum_S11_bc11__testmultiplegenomes.RAST.CDS.2119) | -
rxn05406_c0: 15-methyl-3-hydroxy-hexa-decanoyl-ACP hydro-lyase | 15-methyl-3-hydroxy-hexa-decanoyl-ACP ⇌ H2O + 15-methyl-trans-hexa-dec-2-enoyl-ACP | cytosol_0 | 4.2.1.0 | Aeromonas_bestiarum_S11_bc11__testmultiplegenomes.RAST.CDS.2497 or Aeromonas_bestiarum_S11_bc11__testmultiplegenomes.RAST.CDS.3677 | -
rxn05251_c0: FACOAL170(anteiso) | ATP + CoA + fa12 → PPi + AMP + fa12coa | cytosol_0 | 6.2.1.3 | Aeromonas_bestiarum_S11_bc11__testmultiplegenomes.RAST.CDS.1482 or Aeromonas_bestiarum_S11_bc11__testmultiplegenomes.RAST.CDS.1085 or Aeromonas_bestiarum_S11_bc11__testmultiplegenomes.RAST.CDS.2646 or Aeromonas_bestiarum_S11_bc11__testmultiplegenomes.RAST.CDS.1304 or Aeromonas_bestiarum_S11_bc11__testmultiplegenomes.RAST.CDS.2844 | -
rxn13782_c0: Protein biosynthesis | → Protein biosynthesis | cytosol_0 | - | (Aeromonas_bestiarum_S11_bc11__testmultiplegenomes.RAST.CDS.1074 and Aeromonas_bestiarum_S11_bc11__testmultiplegenomes.RAST.CDS.126 and Aeromonas_bestiarum_S11_bc11__testmultiplegenomes.RAST.CDS.114 and Aeromonas_bestiarum_S11_bc11__testmultiplegenomes.RAST.CDS.127 and Aeromonas_bestiarum_S11_bc11__testmultiplegenomes.RAST.CDS.2556 and Aeromonas_bestiarum_S11_bc11__testmultiplegenomes.RAST.CDS.2541 and Aeromonas_bestiarum_S11_bc11__testmultiplegenomes.RAST.CDS.2871 and Aeromonas_bestiarum_S11_bc11__testmultiplegenomes.RAST.CDS.1045 and Aeromonas_bestiarum_S11_bc11__testmultiplegenomes.RAST.CDS.121 and Aeromonas_bestiarum_S11_bc11__testmultiplegenomes.RAST.CDS.3311 and Aeromonas_bestiarum_S11_bc11__testmultiplegenomes.RAST.CDS.2812 and (Aeromonas_bestiarum_S11_bc11__testmultiplegenomes.RAST.CDS.3988 or Aeromonas_bestiarum_S11_bc11__testmultiplegenomes.RAST.CDS.3987) and Aeromonas_bestiarum_S11_bc11__testmultiplegenomes.RAST.CDS.1026 and (Aeromonas_bestiarum_S11_bc11__testmultiplegenomes.RAST.CDS.533 or Aeromonas_bestiarum_S11_bc11__testmultiplegenomes.RAST.CDS.2811) and Aeromonas_bestiarum_S11_bc11__testmultiplegenomes.RAST.CDS.672 and Aeromonas_bestiarum_S11_bc11__testmultiplegenomes.RAST.CDS.282 and Aeromonas_bestiarum_S11_bc11__testmultiplegenomes.RAST.CDS.194 and Aeromonas_bestiarum_S11_bc11__testmultiplegenomes.RAST.CDS.136 and Aeromonas_bestiarum_S11_bc11__testmultiplegenomes.RAST.CDS.283 and Aeromonas_bestiarum_S11_bc11__testmultiplegenomes.RAST.CDS.2452 and Aeromonas_bestiarum_S11_bc11__testmultiplegenomes.RAST.CDS.2455 and Aeromonas_bestiarum_S11_bc11__testmultiplegenomes.RAST.CDS.414 and Aeromonas_bestiarum_S11_bc11__testmultiplegenomes.RAST.CDS.2453 and Aeromonas_bestiarum_S11_bc11__testmultiplegenomes.RAST.CDS.1042 and Aeromonas_bestiarum_S11_bc11__testmultiplegenomes.RAST.CDS.129 and Aeromonas_bestiarum_S11_bc11__testmultiplegenomes.RAST.CDS.1409 and Aeromonas_bestiarum_S11_bc11__testmultiplegenomes.RAST.CDS.123 and Aeromonas_bestiarum_S11_bc11__testmultiplegenomes.RAST.CDS.124 and Aeromonas_bestiarum_S11_bc11__testmultiplegenomes.RAST.CDS.132 and Aeromonas_bestiarum_S11_bc11__testmultiplegenomes.RAST.CDS.137 and Aeromonas_bestiarum_S11_bc11__testmultiplegenomes.RAST.CDS.1073 and Aeromonas_bestiarum_S11_bc11__testmultiplegenomes.RAST.CDS.130 and Aeromonas_bestiarum_S11_bc11__testmultiplegenomes.RAST.CDS.112 and Aeromonas_bestiarum_S11_bc11__testmultiplegenomes.RAST.CDS.787 and Aeromonas_bestiarum_S11_bc11__testmultiplegenomes.RAST.CDS.116 and Aeromonas_bestiarum_S11_bc11__testmultiplegenomes.RAST.CDS.314 and Aeromonas_bestiarum_S11_bc11__testmultiplegenomes.RAST.CDS.315 and Aeromonas_bestiarum_S11_bc11__testmultiplegenomes.RAST.CDS.128 and Aeromonas_bestiarum_S11_bc11__testmultiplegenomes.RAST.CDS.115 and Aeromonas_bestiarum_S11_bc11__testmultiplegenomes.RAST.CDS.4226 and Aeromonas_bestiarum_S11_bc11__testmultiplegenomes.RAST.CDS.671 and Aeromonas_bestiarum_S11_bc11__testmultiplegenomes.RAST.CDS.3917 and Aeromonas_bestiarum_S11_bc11__testmultiplegenomes.RAST.CDS.3689 and Aeromonas_bestiarum_S11_bc11__testmultiplegenomes.RAST.CDS.131 and Aeromonas_bestiarum_S11_bc11__testmultiplegenomes.RAST.CDS.2450 and Aeromonas_bestiarum_S11_bc11__testmultiplegenomes.RAST.CDS.119 and Aeromonas_bestiarum_S11_bc11__testmultiplegenomes.RAST.CDS.2126 and Aeromonas_bestiarum_S11_bc11__testmultiplegenomes.RAST.CDS.1029 and Aeromonas_bestiarum_S11_bc11__testmultiplegenomes.RAST.CDS.125 and Aeromonas_bestiarum_S11_bc11__testmultiplegenomes.RAST.CDS.4233 and Aeromonas_bestiarum_S11_bc11__testmultiplegenomes.RAST.CDS.581 and Aeromonas_bestiarum_S11_bc11__testmultiplegenomes.RAST.CDS.662 and Aeromonas_bestiarum_S11_bc11__testmultiplegenomes.RAST.CDS.134 and (Aeromonas_bestiarum_S11_bc11__testmultiplegenomes.RAST.CDS.1516 or Aeromonas_bestiarum_S11_bc11__testmultiplegenomes.RAST.CDS.464) and Aeromonas_bestiarum_S11_bc11__testmultiplegenomes.RAST.CDS.3351 and Aeromonas_bestiarum_S11_bc11__testmultiplegenomes.RAST.CDS.2454 and (Aeromonas_bestiarum_S11_bc11__testmultiplegenomes.RAST.CDS.1586 or Aeromonas_bestiarum_S11_bc11__testmultiplegenomes.RAST.CDS.935) and Aeromonas_bestiarum_S11_bc11__testmultiplegenomes.RAST.CDS.135 and Aeromonas_bestiarum_S11_bc11__testmultiplegenomes.RAST.CDS.1299 and Aeromonas_bestiarum_S11_bc11__testmultiplegenomes.RAST.CDS.1075 and Aeromonas_bestiarum_S11_bc11__testmultiplegenomes.RAST.CDS.133 and Aeromonas_bestiarum_S11_bc11__testmultiplegenomes.RAST.CDS.120 and Aeromonas_bestiarum_S11_bc11__testmultiplegenomes.RAST.CDS.1199 and Aeromonas_bestiarum_S11_bc11__testmultiplegenomes.RAST.CDS.1298 and Aeromonas_bestiarum_S11_bc11__testmultiplegenomes.RAST.CDS.122 and Aeromonas_bestiarum_S11_bc11__testmultiplegenomes.RAST.CDS.1979 and Aeromonas_bestiarum_S11_bc11__testmultiplegenomes.RAST.CDS.788 and Aeromonas_bestiarum_S11_bc11__testmultiplegenomes.RAST.CDS.1454 and Aeromonas_bestiarum_S11_bc11__testmultiplegenomes.RAST.CDS.661 and Aeromonas_bestiarum_S11_bc11__testmultiplegenomes.RAST.CDS.118) or Aeromonas_bestiarum_S11_bc11__testmultiplegenomes.RAST.CDS.3655 or Aeromonas_bestiarum_S11_bc11__testmultiplegenomes.RAST.CDS.2570 or Aeromonas_bestiarum_S11_bc11__testmultiplegenomes.RAST.CDS.660 or Aeromonas_bestiarum_S11_bc11__testmultiplegenomes.RAST.CDS.663 | -
rxn08442_c0: fatty-acid-CoA thioesterase (tetradecenoate) | H2O + Tetradecenoyl-CoA → CoA + 2 H+ + tetradecenoate | cytosol_0 | - | Aeromonas_bestiarum_S11_bc11__testmultiplegenomes.RAST.CDS.1814 | -
rxn07978_c0: 3-hydroxyacyl-[acyl-carrier-protein] dehydratase (n-C16:1) | (R)-3-hydroxy-cis-palm-9-eoyl-[acyl-carrier protein] ⇌ H2O + trans-3-cis-9-palmitoleoyl-[acyl-carrier protein] | cytosol_0 | 4.2.1.61 | Aeromonas_bestiarum_S11_bc11__testmultiplegenomes.RAST.CDS.2497 | -
rxn09176_c0: polyphosphate kinase | ATP + Phosphate ⇌ ADP + PPi | cytosol_0 | 2.7.4.1 | Aeromonas_bestiarum_S11_bc11__testmultiplegenomes.RAST.CDS.1896 | -
rxn03269_c0: dTDP-6-deoxy-L-mannose:NADP+ 4-oxidoreductase | NADP + GDP-L-rhamnose ⇌ NADPH + H+ + GDP-4-oxo-L-rhamnose | cytosol_0 | 1.1.1.133 | Aeromonas_bestiarum_S11_bc11__testmultiplegenomes.RAST.CDS.1826 | -
rxn05734_c0: aldehyde dehydrogenase (glyoxylate, NAD) | H2O + NAD + Glyoxalate ⇌ NADH + 2 H+ + Oxalate | cytosol_0 | - | Aeromonas_bestiarum_S11_bc11__testmultiplegenomes.RAST.CDS.3610 or Aeromonas_bestiarum_S11_bc11__testmultiplegenomes.RAST.CDS.208 or Aeromonas_bestiarum_S11_bc11__testmultiplegenomes.RAST.CDS.3324 | -
rxn00546_c0: D-Mannitol-1-phosphate:NAD+ 5-oxidoreductase | NAD + D-mannitol-1-phosphate ⇌ NADH + H+ + D-fructose-6-phosphate | cytosol_0 | 1.1.1.17 | Aeromonas_bestiarum_S11_bc11__testmultiplegenomes.RAST.CDS.4364 | -
rxn00558_c0: D glucose 6 phosphate aldose ketose isomerase | D-glucose-6-phosphate ⇌ D-fructose-6-phosphate | cytosol_0 | 5.3.1.9 | Aeromonas_bestiarum_S11_bc11__testmultiplegenomes.RAST.CDS.291 | -
rxn00559_c0: D mannose 6 phosphate aldose ketose isomerase | D-mannose-6-phosphate ⇌ D-fructose-6-phosphate | cytosol_0 | 5.3.1.8 | Aeromonas_bestiarum_S11_bc11__testmultiplegenomes.RAST.CDS.3390 | -
rxn08073_c0: N-Acetyl-D-glucosamine(anhydrous)N-Acetylmuramyl-tripeptide amidase | H2O + N-Acetyl-D-glucosamine(anhydrous)N-Acetylmuramyl-tripeptide ⇌ L-alanine-D-glutamate-meso-2,6-diaminoheptanedioate + N-Acetyl-D-glucosamine(anhydrous)N-Acetylmuramic acid | cytosol_0 | - | (Aeromonas_bestiarum_S11_bc11__testmultiplegenomes.RAST.CDS.1180 or Aeromonas_bestiarum_S11_bc11__testmultiplegenomes.RAST.CDS.866) or (Aeromonas_bestiarum_S11_bc11__testmultiplegenomes.RAST.CDS.1180 or Aeromonas_bestiarum_S11_bc11__testmultiplegenomes.RAST.CDS.1289) | -
rxn08123_c0: anhydrous-N-Acetylmuramyl-tripeptide amidase | H2O + 1,6-anhydrous-N-Acetylmuramyl-tripeptide ⇌ L-alanine-D-glutamate-meso-2,6-diaminoheptanedioate + 1,6-anhydrous-N-Acetylmuramate | cytosol_0 | - | (Aeromonas_bestiarum_S11_bc11__testmultiplegenomes.RAST.CDS.1180 or Aeromonas_bestiarum_S11_bc11__testmultiplegenomes.RAST.CDS.866) or (Aeromonas_bestiarum_S11_bc11__testmultiplegenomes.RAST.CDS.1180 or Aeromonas_bestiarum_S11_bc11__testmultiplegenomes.RAST.CDS.1289) | -
rxn08136_c0: 1,6-anhydrous-N-Acetylmuramate kinase | H2O + ATP + 1,6-anhydrous-N-Acetylmuramate → ADP + MurNAc 6-phosphate | cytosol_0 | - | Aeromonas_bestiarum_S11_bc11__testmultiplegenomes.RAST.CDS.1584 | -
rxn08124_c0: anhydrous-N-Acetylmuramyl-tetrapeptide amidase | H2O + 1,6-anhydrous-N-Acetylmuramyl-tetrapeptide ⇌ L-alanine-D-glutamate-meso-2,6-diaminoheptanedioate-D-alanine + 1,6-anhydrous-N-Acetylmuramate | cytosol_0 | - | (Aeromonas_bestiarum_S11_bc11__testmultiplegenomes.RAST.CDS.866 or Aeromonas_bestiarum_S11_bc11__testmultiplegenomes.RAST.CDS.1180) or (Aeromonas_bestiarum_S11_bc11__testmultiplegenomes.RAST.CDS.1180 or Aeromonas_bestiarum_S11_bc11__testmultiplegenomes.RAST.CDS.1289) | -
rxn09360_c0: UDP-N-acetylmuramate:L-alanyl-gamma-D-glutamyl-meso-diaminopimelate-D-alanine ligase | ATP + UDP-MurNAc + L-alanine-D-glutamate-meso-2,6-diaminoheptanedioate-D-alanine → ADP + Phosphate + H+ + UDP-N-acetylmuramoyl-L-alanyl-D-gamma-glutamyl-meso-2,6-diaminopimelate-D-alanine | cytosol_0 | - | Aeromonas_bestiarum_S11_bc11__testmultiplegenomes.RAST.CDS.4082 | -
rxn10258_c0: isohexadecanoyl-Diacylglycerol kinase | ATP + 1,2-Diisohexadecanoyl-sn-glycerol → ADP + 1,2-diisohexadecanoyl-sn-glycerol 3-phosphate | cytosol_0 | 2.7.1.107 | Aeromonas_bestiarum_S11_bc11__testmultiplegenomes.RAST.CDS.2002 | -
rxn10225_c0: isohexadecanoyl-phosphatidate cytidylyltransferase | CTP + 1,2-diisohexadecanoyl-sn-glycerol 3-phosphate → PPi + H+ + CDP-1,2-diisohexadecanoylglycerol | cytosol_0 | 2.7.7.41 | Aeromonas_bestiarum_S11_bc11__testmultiplegenomes.RAST.CDS.3684 | -
rxn08847_c0: Lysophospholipase L2 (2-acylglycerophosphoglycerol, n-C14:1) | H2O + 2-Acyl-sn-glycero-3-phosphoglycerol tetradec-7-enoyl → H+ + Glycerophosphoglycerol + tetradecenoate | cytosol_0 | 3.1.1.5 | Aeromonas_bestiarum_S11_bc11__testmultiplegenomes.RAST.CDS.2009 or Aeromonas_bestiarum_S11_bc11__testmultiplegenomes.RAST.CDS.451 | -
rxn05557_c0: iron (III) dicitrate transport via ABC system | H2O [cytosol_0] + ATP [cytosol_0] + 2 Citrate [extracellular_0] + fe3 [extracellular_0] → ADP [cytosol_0] + Phosphate [cytosol_0] + H+ [cytosol_0] + 2 Citrate [cytosol_0] + fe3 [cytosol_0] | several | - | Aeromonas_bestiarum_S11_bc11__testmultiplegenomes.RAST.CDS.2275 or (Aeromonas_bestiarum_S11_bc11__testmultiplegenomes.RAST.CDS.2277 or Aeromonas_bestiarum_S11_bc11__testmultiplegenomes.RAST.CDS.2687) or Aeromonas_bestiarum_S11_bc11__testmultiplegenomes.RAST.CDS.2686 | -
rxn08299_c0: diacylglycerol kinase (n-C18:0) | ATP + 1,2-Diacyl-sn-glycerol dioctadecanoyl → ADP + 1,2-dioctadecanoyl-sn-glycerol 3-phosphate | cytosol_0 | 2.7.1.107 | Aeromonas_bestiarum_S11_bc11__testmultiplegenomes.RAST.CDS.2002 | -
rxn01103_c0: 3-Phospho-D-glyceroyl phosphate phosphohydrolase | H2O + 1,3-Bisphospho-D-glycerate → Phosphate + H+ + 3-Phosphoglycerate | cytosol_0 | 3.6.1.7 | Aeromonas_bestiarum_S11_bc11__testmultiplegenomes.RAST.CDS.2228 or Aeromonas_bestiarum_S11_bc11__testmultiplegenomes.RAST.CDS.2558 | -
rxn00547_c0: ATP:D-fructose 6-phosphotransferase | ATP + D-Fructose → ADP + H+ + D-fructose-6-phosphate | cytosol_0 | 2.7.1.1, 2.7.1.4 | Aeromonas_bestiarum_S11_bc11__testmultiplegenomes.RAST.CDS.1744 | -
rxn08025_c0: Arbutin 6-phosphate glucohydrolase | H2O + Arbutin-6P ⇌ D-glucose-6-phosphate + Quinol | cytosol_0 | 3.2.1.86 | Aeromonas_bestiarum_S11_bc11__testmultiplegenomes.RAST.CDS.2396 or Aeromonas_bestiarum_S11_bc11__testmultiplegenomes.RAST.CDS.929 or Aeromonas_bestiarum_S11_bc11__testmultiplegenomes.RAST.CDS.3795 | -
rxn05402_c0: 13-methyl-3-hydroxy-tetra-decanoyl-ACP hydro-lyase | 13-methyl-3-hydroxy-tetra-decanoyl-ACP ⇌ H2O + 13-methyl-trans-tetra-dec-2-enoyl-ACP | cytosol_0 | 4.2.1.0 | Aeromonas_bestiarum_S11_bc11__testmultiplegenomes.RAST.CDS.2497 | -
rxn09992_c0: 6 phospho beta glucosidase | H2O + Salicin-6P → D-glucose-6-phosphate + Saligenin | cytosol_0 | - | Aeromonas_bestiarum_S11_bc11__testmultiplegenomes.RAST.CDS.2396 or Aeromonas_bestiarum_S11_bc11__testmultiplegenomes.RAST.CDS.929 or Aeromonas_bestiarum_S11_bc11__testmultiplegenomes.RAST.CDS.3795 | -
rxn10253_c0: isoheptadecanoyl-Diacylglycerol kinase | ATP + 1,2-Diisoheptadecanoyl-sn-glycerol ⇌ ADP + 1,2-diisoheptadecanoyl-sn-glycerol 3-phosphate | cytosol_0 | 2.7.1.107 | Aeromonas_bestiarum_S11_bc11__testmultiplegenomes.RAST.CDS.2002 | -
rxn10220_c0: isoheptadecanoyl-phosphatidate cytidylyltransferase | CTP + 1,2-diisoheptadecanoyl-sn-glycerol 3-phosphate → PPi + H+ + CDP-1,2-diisoheptadecanoylglycerol | cytosol_0 | 2.7.7.41 | Aeromonas_bestiarum_S11_bc11__testmultiplegenomes.RAST.CDS.3684 | -
rxn07979_c0: 3-hydroxyacyl-[acyl-carrier-protein] dehydratase (n-C18:0) | R-3-Hydroxyoctadecanoyl-acyl-carrierprotein- ⇌ H2O + trans-octadec-2-enoyl-[acyl-carrier protein] | cytosol_0 | 4.2.1.61 | Aeromonas_bestiarum_S11_bc11__testmultiplegenomes.RAST.CDS.3677 | -
rxn05373_c0: 10-methyl-3-hydroxy-dodecanoyl-ACP hydro-lyase | 10-methyl-3-hydroxy-dodecanoyl-ACP ⇌ H2O + 10-methyl-trans-dodec-2-enoyl-ACP | cytosol_0 | 4.2.1.0 | Aeromonas_bestiarum_S11_bc11__testmultiplegenomes.RAST.CDS.3677 or Aeromonas_bestiarum_S11_bc11__testmultiplegenomes.RAST.CDS.2497 | -
rxn05460_c0: 3-Oxooctodecanoyl-ACP:malonyl-[acyl-carrier-protein] C-acyltransferase (decarboxylating) | hexadecanoyl-acp + Malonyl-acyl-carrierprotein- → CO2 + ACP + 3-Oxooctodecanoyl-ACP | cytosol_0 | 2.3.1.0 | Aeromonas_bestiarum_S11_bc11__testmultiplegenomes.RAST.CDS.2802 or Aeromonas_bestiarum_S11_bc11__testmultiplegenomes.RAST.CDS.2535 or Aeromonas_bestiarum_S11_bc11__testmultiplegenomes.RAST.CDS.3936 or Aeromonas_bestiarum_S11_bc11__testmultiplegenomes.RAST.CDS.3950 | -
rxn05461_c0: 3-Hydroxyoctodecanoyl-ACP:NADP+ oxidoreductase | NADPH + H+ + 3-Oxooctodecanoyl-ACP ⇌ NADP + 3-Hydroxyoctodecanoyl-ACP | cytosol_0 | 1.1.1.0 | Aeromonas_bestiarum_S11_bc11__testmultiplegenomes.RAST.CDS.2537 | -
rxn05462_c0: trans-Octodec-2-enoyl-ACP hydro-lyase | 3-Hydroxyoctodecanoyl-ACP ⇌ H2O + trans-Octodec-2-enoyl-ACP | cytosol_0 | 4.2.1.0 | Aeromonas_bestiarum_S11_bc11__testmultiplegenomes.RAST.CDS.3677 | -
rxn04132_c0: rxn04132 | H2O + 5-Hydroxyisourate → CO2 + H+ + (R)-Allantoin | cytosol_0 | - | unknown gene | -
rxn03990_c0: nitric oxide, NAD(P)H2:oxygen oxidoreductase | NADH + 2 O2 + 2 NO → NAD + H+ + 2 Nitrate | cytosol_0 | 1.14.12.17 | Aeromonas_bestiarum_S11_bc11__testmultiplegenomes.RAST.CDS.1021 | -
rxn10257_c0: anteisopentadecanoyl-Diacylglycerol kinase | ATP + 1,2-Dianteisopentadecanoyl-sn-glycerol ⇌ ADP + 1,2-dianteisopentadecanoyl-sn-glycerol 3-phosphate | cytosol_0 | 2.7.1.107 | Aeromonas_bestiarum_S11_bc11__testmultiplegenomes.RAST.CDS.2002 | -
rxn10224_c0: anteisopentadecanoyl-phosphatidate cytidylyltransferase | CTP + 1,2-dianteisopentadecanoyl-sn-glycerol 3-phosphate → PPi + H+ + CDP-1,2-dianteisopentadecanoylglycerol | cytosol_0 | 2.7.7.41 | Aeromonas_bestiarum_S11_bc11__testmultiplegenomes.RAST.CDS.3684 | -
rxn05394_c0: 9-methyl-3-hydroxy-decanoyl-ACP hydro-lyase | 9-methyl-3-hydroxy-decanoyl-ACP ⇌ H2O + 9-methyl-trans-dec-2-enoyl-ACP | cytosol_0 | 4.2.1.0 | Aeromonas_bestiarum_S11_bc11__testmultiplegenomes.RAST.CDS.2497 | -
rxn08840_c0: Lysophospholipase L2 (2-acylglycerophosphoethanolamine, n-C14:1) | H2O + 2-Acyl-sn-glycero-3-phosphoethanolamine tetradec-7-enoyl → H+ + Glycerophosphoethanolamine + tetradecenoate | cytosol_0 | 3.1.1.5 | Aeromonas_bestiarum_S11_bc11__testmultiplegenomes.RAST.CDS.2009 or Aeromonas_bestiarum_S11_bc11__testmultiplegenomes.RAST.CDS.451 | -
rxn05247_c0: FACOAL140(ISO) | ATP + CoA + fa1 → PPi + AMP + fa1coa | cytosol_0 | 6.2.1.3 | Aeromonas_bestiarum_S11_bc11__testmultiplegenomes.RAST.CDS.2646 or Aeromonas_bestiarum_S11_bc11__testmultiplegenomes.RAST.CDS.2844 or Aeromonas_bestiarum_S11_bc11__testmultiplegenomes.RAST.CDS.1304 or Aeromonas_bestiarum_S11_bc11__testmultiplegenomes.RAST.CDS.1085 or Aeromonas_bestiarum_S11_bc11__testmultiplegenomes.RAST.CDS.1482 | -
rxn03991_c0: nitric oxide, NADPH2:oxygen oxidoreductase | NADPH + 2 O2 + 2 NO → NADP + H+ + 2 Nitrate | cytosol_0 | 1.14.12.17 | Aeromonas_bestiarum_S11_bc11__testmultiplegenomes.RAST.CDS.1021 | -
rxn03892_c0: PPTT | Isopentenyldiphosphate + pendp → PPi + H+ + all-trans-Hexaprenyl diphosphate | cytosol_0 | 2.5.1.-, 2.5.1.33 | Aeromonas_bestiarum_S11_bc11__testmultiplegenomes.RAST.CDS.1297 | -
rxn03891_c0: trans-hexaprenyltranstransferase | Isopentenyldiphosphate + all-trans-Hexaprenyl diphosphate → PPi + H+ + all-trans-Heptaprenyl diphosphate | cytosol_0 | 2.5.1.-, 2.5.1.30 | Aeromonas_bestiarum_S11_bc11__testmultiplegenomes.RAST.CDS.1297 | -
rxn05252_c0: FACOAL170(ISO) | ATP + CoA + fa11 → PPi + AMP + fa11coa | cytosol_0 | 6.2.1.3 | Aeromonas_bestiarum_S11_bc11__testmultiplegenomes.RAST.CDS.2646 or Aeromonas_bestiarum_S11_bc11__testmultiplegenomes.RAST.CDS.1304 or Aeromonas_bestiarum_S11_bc11__testmultiplegenomes.RAST.CDS.2844 or Aeromonas_bestiarum_S11_bc11__testmultiplegenomes.RAST.CDS.1085 or Aeromonas_bestiarum_S11_bc11__testmultiplegenomes.RAST.CDS.1482 | -
rxn05361_c0: 4-methyl-3-hydroxy-hexanoyl-ACP hydro-lyase | 4-methyl-3-hydroxy-hexanoyl-ACP ⇌ H2O + 4-methyl-trans-hex-2-enoyl-ACP | cytosol_0 | 4.2.1.0 | Aeromonas_bestiarum_S11_bc11__testmultiplegenomes.RAST.CDS.3677 or Aeromonas_bestiarum_S11_bc11__testmultiplegenomes.RAST.CDS.2497 | -
rxn05249_c0: FACOAL150(ISO) | ATP + CoA + fa3 → PPi + AMP + fa3coa | cytosol_0 | 6.2.1.3 | Aeromonas_bestiarum_S11_bc11__testmultiplegenomes.RAST.CDS.1482 or Aeromonas_bestiarum_S11_bc11__testmultiplegenomes.RAST.CDS.1304 or Aeromonas_bestiarum_S11_bc11__testmultiplegenomes.RAST.CDS.2646 or Aeromonas_bestiarum_S11_bc11__testmultiplegenomes.RAST.CDS.2844 or Aeromonas_bestiarum_S11_bc11__testmultiplegenomes.RAST.CDS.1085 | -
rxn08819_c0: Lysophospholipase L2 (2-acylglycerophosphotidate, n-C14:1) | H2O + 2-tetradec-7-enoyl-sn-glycerol 3-phosphate → 2 H+ + Glycerol-3-phosphate + tetradecenoate | cytosol_0 | 3.1.1.5 | Aeromonas_bestiarum_S11_bc11__testmultiplegenomes.RAST.CDS.2009 or Aeromonas_bestiarum_S11_bc11__testmultiplegenomes.RAST.CDS.451 | -
rxn08898_c0: murein D,D-endopeptidase (murein4px4px4p) (periplasm) | H2O + three disacharide linked murein units (tetrapeptide crosslinked tetrapeptide (A2pm->D-ala) & tetrapeptide corsslinked tetrapeptide (A2pm->D-ala)) (middle of chain) ⇌ three disacharide linked murein units (tetrapeptide crosslinked tetrapeptide (A2pm->D-ala), one uncrosslinked tetrapaptide) (middle of chain) | cytosol_0 | - | Aeromonas_bestiarum_S11_bc11__testmultiplegenomes.RAST.CDS.2963 or Aeromonas_bestiarum_S11_bc11__testmultiplegenomes.RAST.CDS.1444 | -
rxn08294_c0: diacylglycerol kinase (n-C12:0) | ATP + 1,2-Diacyl-sn-glycerol didodecanoyl → ADP + 1,2-didodecanoyl-sn-glycerol 3-phosphate | cytosol_0 | 2.7.1.107 | Aeromonas_bestiarum_S11_bc11__testmultiplegenomes.RAST.CDS.2002 | -
rxn08306_c0: CDP-diacylglycerol synthetase (n-C12:0) | CTP + 1,2-didodecanoyl-sn-glycerol 3-phosphate → PPi + H+ + CDP-1,2-didodecanoylglycerol | cytosol_0 | 2.7.7.41 | Aeromonas_bestiarum_S11_bc11__testmultiplegenomes.RAST.CDS.3684 | -
rxn08667_c0: Gp4G hydrolase | H2O + GppppG ⇌ 2 GDP | cytosol_0 | - | Aeromonas_bestiarum_S11_bc11__testmultiplegenomes.RAST.CDS.1310 | -
rxn00608_c0: 6 phospho beta D glucosyl 1 4 D glucose 6 phosphoglucohydrolase | H2O + cellobiose 6-phoshate → D-Glucose + D-glucose-6-phosphate | cytosol_0 | 3.2.1.86 | Aeromonas_bestiarum_S11_bc11__testmultiplegenomes.RAST.CDS.3795 or Aeromonas_bestiarum_S11_bc11__testmultiplegenomes.RAST.CDS.929 or Aeromonas_bestiarum_S11_bc11__testmultiplegenomes.RAST.CDS.2396 | -
rxn03409_c0: Undecaprenyl-diphospho-N-acetylmuramoyl-(N-acetylglucosamine)- | ATP + NH3 + Undecaprenyl-diphospho-N-acetylmuramoyl--N-acetylglucosamine-L-ala-D-glu-meso-2-6-diaminopimeloyl-D-ala-D-ala → ADP + Phosphate + H+ + Undecaprenyl-diphospho-N-acetylmuramoyl-(N-acetylglucosamine)-L-alanyl-D-glutaminyl-meso-2,6-diaminopimeloyl-D-alanyl-D-alanine | cytosol_0 | 6.3.1.2 | Aeromonas_bestiarum_S11_bc11__testmultiplegenomes.RAST.CDS.174 | -
rxn04133_c0: rxn04133 | H2O + 5-Hydroxyisourate → CO2 + H+ + Allantoin | cytosol_0 | - | unknown gene | -
rxn07977_c0: 3-hydroxyacyl-[acyl-carrier-protein] dehydratase (n-C14:1) | (R)-3-hydroxy-cis-myristol-7-eoyl-[acyl-carrier protein] ⇌ H2O + trans-3-cis-7-myristoleoyl-[acyl-carrier protein] | cytosol_0 | 4.2.1.61 | Aeromonas_bestiarum_S11_bc11__testmultiplegenomes.RAST.CDS.3677 or Aeromonas_bestiarum_S11_bc11__testmultiplegenomes.RAST.CDS.2497 | -
rxn00950_c0: Cystathionine L-homocysteine-lyase (deaminating) | H2O + Cystathionine → NH3 + Pyruvate + Homocysteine | cytosol_0 | 4.4.1.8 | Aeromonas_bestiarum_S11_bc11__testmultiplegenomes.RAST.CDS.1593 | -
rxn08131_c0: 4-amino-2-methyl-5-phosphomethylpyrimidine synthetase | H2O + NAD + AIR ⇌ NADH + 2 Formate + 4 H+ + 4-Amino-5-phosphomethyl-2-methylpyrimidine | cytosol_0 | - | Aeromonas_bestiarum_S11_bc11__testmultiplegenomes.RAST.CDS.4478 | -
rxn10255_c0: isotetradecanoyl-Diacylglycerol kinase | ATP + 1,2-Diisotetradecanoyl-sn-glycerol ⇌ ADP + 1,2-diisotetradecanoyl-sn-glycerol 3-phosphate | cytosol_0 | 2.7.1.107 | Aeromonas_bestiarum_S11_bc11__testmultiplegenomes.RAST.CDS.2002 | -
rxn10222_c0: isotetradecanoyl-phosphatidate cytidylyltransferase | CTP + 1,2-diisotetradecanoyl-sn-glycerol 3-phosphate → PPi + H+ + CDP-1,2-diisotetradecanoylglycerol | cytosol_0 | 2.7.7.41 | Aeromonas_bestiarum_S11_bc11__testmultiplegenomes.RAST.CDS.3684 | -
rxn00104_c0: polyphosphate kinase | ATP + PPi + H+ ⇌ ADP + Triphosphate | cytosol_0 | 2.7.4.1 | Aeromonas_bestiarum_S11_bc11__testmultiplegenomes.RAST.CDS.1896 | -
rxn00106_c0: Triphosphate phosphohydrolase | H2O + Triphosphate → Phosphate + PPi + 2 H+ | cytosol_0 | 3.6.1.1, 3.6.1.25 | Aeromonas_bestiarum_S11_bc11__testmultiplegenomes.RAST.CDS.4288 | -
rxn10052_c0: adenylate kinase (Inorganic triphosphate) | AMP + Triphosphate ⇌ ADP + PPi | cytosol_0 | - | Aeromonas_bestiarum_S11_bc11__testmultiplegenomes.RAST.CDS.2256 | -
rxn42230_c0 | 2 ATP + Reduced-Flavoproteins + 2 Cbi(II) ⇌ 3 H+ + 2 Triphosphate + 2 Adenosyl cobinamide + Oxidized-Flavoproteins | cytosol_0 | 2.5.1.17 | Aeromonas_bestiarum_S11_bc11__testmultiplegenomes.RAST.CDS.542 or Aeromonas_bestiarum_S11_bc11__testmultiplegenomes.RAST.CDS.2188 | -
rxn09014_c0: Nucleoside triphosphate pyrophosphorylase (dttp) | H2O + TTP → PPi + 2 H+ + dTMP | cytosol_0 | 3.6.1.- | Aeromonas_bestiarum_S11_bc11__testmultiplegenomes.RAST.CDS.1185 | -
rxn00014_c0: Ferrocytochrome-c:hydrogen-peroxide oxidoreductase | 2 H2O + 2 Cytochrome c3+ → H2O2 + 2 H+ + 2 Cytochrome c2+ | cytosol_0 | 1.11.1.5 | Aeromonas_bestiarum_S11_bc11__testmultiplegenomes.RAST.CDS.3955 or Aeromonas_bestiarum_S11_bc11__testmultiplegenomes.RAST.CDS.1115 | -
rxn08295_c0: diacylglycerol kinase (n-C14:0) | ATP + 1,2-Diacyl-sn-glycerol ditetradecanoyl → ADP + 1,2-ditetradecanoyl-sn-glycerol 3-phosphate | cytosol_0 | 2.7.1.107 | Aeromonas_bestiarum_S11_bc11__testmultiplegenomes.RAST.CDS.2002 | -
rxn03194_c0: (S)-2-Aceto-2-hydroxybutanoate pyruvate-lyase (carboxylating) | 2-Oxobutyrate + 2-Hydroxyethyl-ThPP ⇌ TPP + 2-Aceto-2-hydroxybutanoate | cytosol_0 | 2.2.1.6 | (Aeromonas_bestiarum_S11_bc11__testmultiplegenomes.RAST.CDS.1254 or Aeromonas_bestiarum_S11_bc11__testmultiplegenomes.RAST.CDS.524) and (Aeromonas_bestiarum_S11_bc11__testmultiplegenomes.RAST.CDS.523 or Aeromonas_bestiarum_S11_bc11__testmultiplegenomes.RAST.CDS.1253) | -
rxn11663_c0: 4-(phosphonooxy)threonine:NAD oxidoreductase | NAD + 4-(Phosphonooxy)-threonine → NADH + CO2 + 3-Amino-2-oxopropyl phosphate | cytosol_0 | 1.1.1.262 | Aeromonas_bestiarum_S11_bc11__testmultiplegenomes.RAST.CDS.1313 | -
rxn08298_c0: diacylglycerol kinase (n-C16:1) | ATP + 1,2-Diacyl-sn-glycerol dihexadec-9-enoyl → ADP + 1,2-dihexadec-9-enoyl-sn-glycerol 3-phosphate | cytosol_0 | 2.7.1.107 | Aeromonas_bestiarum_S11_bc11__testmultiplegenomes.RAST.CDS.2002 | -
rxn08310_c0: CDP-diacylglycerol synthetase (n-C16:1) | CTP + 1,2-dihexadec-9-enoyl-sn-glycerol 3-phosphate → PPi + H+ + CDP-1,2-dihexadec-9-enoylglycerol | cytosol_0 | 2.7.7.41 | Aeromonas_bestiarum_S11_bc11__testmultiplegenomes.RAST.CDS.3684 | -
rxn16615_c0: 4 amino 4 deoxy alpha L arabinopyranosyl ditrans octacis undecaprenyl phosphate lipid IVA 4 amino 4 deoxy beta L arabinopyranosyltransferase | Lipid IV(A) + Undecaprenyl phosphate alpha-L-Ara4N ⇌ (2Z,6Z,10Z,14Z,18Z,22Z,26Z,30Z,34E,38E)-3,7,11,15,19,23,27,31,35,39,43-undecamethyltetratetraconta-2,6,10,14,18,22,26,30,34,38,42-undecaen-1-yl phosphate + Lipid IIA | cytosol_0 | 2.4.2.43 | Aeromonas_bestiarum_S11_bc11__testmultiplegenomes.RAST.CDS.1369 | -
rxn23589_c0: RXN-13329 | NH3 + Glyoxalate → H2O + Iminoglycine | cytosol_0 | - | unknown gene | -
rxn08502_e0: enterobactin Fe(III) binding (spontaneous) | Enterobactin + fe3 → Fe-enterochlin | extracellular_0 | - | unknown gene | -
rxn13827_c0: enterochelin synthase | 3 (2,3-Dihydroxybenzoyl)adenylate + 3 (L-Seryl)adenylate ⇌ 6 AMP + 9 H+ + Enterobactin | cytosol_0 | - | Aeromonas_bestiarum_S11_bc11__testmultiplegenomes.RAST.CDS.2276 | -
rxn05293_c0: 2C methyl D erythritol 2 4 cyclodiphosphate dehydratase | H+ + NADH + 2-C-methyl-D-erythritol2-4-cyclodiphosphate → 1-Hydroxy-2-methyl-2-butenyl 4-diphosphate + H2O + NAD | cytosol_0 | - | unknown gene | -
rxn08708_c0: LPS heptose kinase I (LPS core synthesis) | heptosyl-heptosyl-kdo2-lipidA + ATP → ADP + 4 H+ + phospho-heptosyl-heptosyl-kdo2-lipidA | cytosol_0 | - | unknown gene | -
rxn08712_c0: heptosyltransferase III (LPS core synthesis) | ADP-L-glycero-D-manno-heptose + phospho-heptosyl-heptosyl-kdo2-lipidA → heptosyl-phospho-heptosyl-heptosyl-kdo2-lipidA + ADP | cytosol_0 | - | unknown gene | -
rxn08709_c0: LPS heptose kinase II (LPS core synthesis) | ATP + heptosyl-phospho-heptosyl-heptosyl-kdo2-lipidA → H+ + ADP + phospho-heptosyl-phospho-heptosyl-heptosyl-kdo2-lipidA | cytosol_0 | - | unknown gene | -
rxn08954_c0: 3-deoxy-D-manno-octulosonic acid transferase III (LPS core biosynthesis) | phospho-heptosyl-phospho-heptosyl-heptosyl-kdo2-lipidA + CMP-KDO → CMP + kdo-phospho-heptosyl-phospho-heptosyl-heptosyl-kdo2-lipidA + H+ | cytosol_0 | - | unknown gene | -
rxn09225_c0: rhamnosyltransferase I (LPS core biosynthesis) | kdo-phospho-heptosyl-phospho-heptosyl-heptosyl-kdo2-lipidA + 4 H+ + dTDP-rhamnose → inner core oligosaccharide lipid A + dTDP | cytosol_0 | - | unknown gene | -
rxn08618_c0: glucosyltransferase I (LPS core synthesis) | inner core oligosaccharide lipid A + UDP-glucose → UDP + glucosyl-inner core oligosaccharide lipid A + 4 H+ | cytosol_0 | - | unknown gene | -
rxn08583_c0: galactosyltransferase I (LPS core synthesis) | UDP-glucose + glucosyl-inner core oligosaccharide lipid A → UDP + galactosyl-glucosyl-inner core oligosaccharide lipid A | cytosol_0 | - | unknown gene | -
rxn08619_c0: glucosyltransferase II (LPS core synthesis) | UDP-glucose + galactosyl-glucosyl-inner core oligosaccharide lipid A → glucosyl-galactosyl-glucosyl-inner core oligosaccharide lipid A + UDP | cytosol_0 | - | unknown gene | -
rxn08620_c0: glucosyltransferase III (LPS core synthesis) | UDP-glucose + glucosyl-galactosyl-glucosyl-inner core oligosaccharide lipid A → UDP + glucosyl-glucosyl-galactosyl-glucosyl-inner core oligosaccharide lipid A | cytosol_0 | - | unknown gene | -
rxn08713_c0: heptosyltransferase IV (LPS core synthesis) | glucosyl-glucosyl-galactosyl-glucosyl-inner core oligosaccharide lipid A + ADP-L-glycero-D-manno-heptose → ADP + core oligosaccharide lipid A | cytosol_0 | - | unknown gene | -
rxn06672_c0: biotin-carboxyl-carrier-protein:carbon-dioxide ligase (ADP-forming) | ATP + H2CO3 + Holo-[carboxylase] → ADP + Phosphate + H+ + Carboxybiotin-carboxyl-carrier protein | cytosol_0 | 6.3.4.14 | Aeromonas_bestiarum_S11_bc11__testmultiplegenomes.RAST.CDS.3897 and Aeromonas_bestiarum_S11_bc11__testmultiplegenomes.RAST.CDS.655 and Aeromonas_bestiarum_S11_bc11__testmultiplegenomes.RAST.CDS.3898 | -
rxn06673_c0: Acetyl-CoA:carbon-dioxide ligase (ADP-forming) | Acetyl-CoA + Carboxybiotin-carboxyl-carrier protein → Malonyl-CoA + Holo-[carboxylase] | cytosol_0 | 6.4.1.2 | Aeromonas_bestiarum_S11_bc11__testmultiplegenomes.RAST.CDS.2066 and Aeromonas_bestiarum_S11_bc11__testmultiplegenomes.RAST.CDS.3672 | -
rxn08521_c0: reduced riboflavin NAD plus oxidoreductase | NADH + 2 H+ + Riboflavin ⇌ NAD + Reduced riboflavin | cytosol_0 | 1.5.1.30, 1.5.1.41 | Aeromonas_bestiarum_S11_bc11__testmultiplegenomes.RAST.CDS.339 | -
rxn03976_c0: reduced-riboflavin:NADP+ oxidoreductase | NADP + Reduced riboflavin ⇌ NADPH + 2 H+ + Riboflavin | cytosol_0 | 1.5.1.30, 1.5.1.41 | Aeromonas_bestiarum_S11_bc11__testmultiplegenomes.RAST.CDS.339 | -